Pathway: Pentose phosphate pathway - Massilia oculi
KEGG pathway mtim00030
Organism: Massilia oculi (Prokaryotes > Bacteria > Betaproteobacteria > Massilia)
Derived from the reference map by orthology, which does not show that the pathway is active here.
Class: Metabolism > Carbohydrate metabolism

Pentose phosphate pathway (Pentose phosphate cycle) (module M00004, partly present):
1) beta-D-Glucose 6-phosphate => D-Glucono-1,5-lactone 6-phosphate. beta-D-Glucose 6-phosphate + NADP+ <=> D-Glucono-1,5-lactone 6-phosphate + NADPH + H+ (R02736, EC 1.1.1.363, 1.1.1.49). Catalysed by glucose-6-phosphate 1-dehydrogenase: zwf (DIR46_19640), zwf (DIR46_25220). Alternatively: beta-D-Glucose 6-phosphate + NAD+ <=> D-Glucono-1,5-lactone 6-phosphate + NADH + H+ (R10907, EC 1.1.1.363). Catalysed by glucose-6-phosphate 1-dehydrogenase: zwf.
2) D-Glucono-1,5-lactone 6-phosphate => 6-Phospho-D-gluconate. Reaction R02035. No gene is listed for this step.
3) 6-Phospho-D-gluconate => D-Ribulose 5-phosphate. Reaction R01528 or R10221. No gene is listed for this step.
4) D-Ribulose 5-phosphate <=> D-Xylulose 5-phosphate. Reaction R01529. No gene is listed for this step.
5) From the product of step 3: D-Ribulose 5-phosphate <=> D-Ribose 5-phosphate. D-Ribose 5-phosphate <=> D-Ribulose 5-phosphate (R01056, EC 5.3.1.6). Catalysed by ribose 5-phosphate isomerase A: DIR46_19780.
6) D-Ribose 5-phosphate + D-Xylulose 5-phosphate <=> Sedoheptulose 7-phosphate + D-Glyceraldehyde 3-phosphate. Sedoheptulose 7-phosphate + D-Glyceraldehyde 3-phosphate <=> D-Ribose 5-phosphate + D-Xylulose 5-phosphate (R01641, EC 2.2.1.1). Catalysed by transketolase: tkt (DIR46_08175).
7) Sedoheptulose 7-phosphate + D-Glyceraldehyde 3-phosphate <=> D-Erythrose 4-phosphate + D-Fructose 6-phosphate (R08575, EC 2.2.1.2). Catalysed by transaldolase: tal (DIR46_19620).
8) D-Erythrose 4-phosphate + D-Xylulose 5-phosphate <=> D-Fructose 6-phosphate + D-Glyceraldehyde 3-phosphate. D-Fructose 6-phosphate + D-Glyceraldehyde 3-phosphate <=> D-Erythrose 4-phosphate + D-Xylulose 5-phosphate (R01067, EC 2.2.1.1). Catalysed by transketolase: tkt.
9) D-Fructose 6-phosphate <=> alpha-D-Glucose 6-phosphate. alpha-D-Glucose 6-phosphate <=> D-Fructose 6-phosphate (R13199, EC 5.3.1.9). Catalysed by glucose-6-phosphate isomerase: DIR46_19685.
10) alpha-D-Glucose 6-phosphate <=> beta-D-Glucose 6-phosphate (R02739, EC 5.3.1.9). Catalysed by glucose-6-phosphate isomerase: DIR46_19685.

Entner-Doudoroff pathway, glucose-6P => glyceraldehyde-3P + pyruvate (module M00008, partly present):
1) beta-D-Glucose 6-phosphate => D-Glucono-1,5-lactone 6-phosphate. Reaction R02736 (zwf), as in step 1 of module M00004.
2) D-Glucono-1,5-lactone 6-phosphate => 6-Phospho-D-gluconate. Reaction R02035. No gene is listed for this step.
3) 6-Phospho-D-gluconate => 2-Dehydro-3-deoxy-6-phospho-D-gluconate. 6-Phospho-D-gluconate <=> 2-Dehydro-3-deoxy-6-phospho-D-gluconate + H2O (R02036, EC 4.2.1.12). Catalysed by phosphogluconate dehydratase: DIR46_19690.
4) 2-Dehydro-3-deoxy-6-phospho-D-gluconate <=> D-Glyceraldehyde 3-phosphate + Pyruvate (R05605, EC 4.1.2.14). Catalysed by 2-dehydro-3-deoxyphosphogluconate aldolase / (4S)-4-hydroxy-2-oxoglutarate aldolase: DIR46_19695.

Further reactions:
  D-Fructose 1,6-bisphosphate <=> D-Glyceraldehyde 3-phosphate. D-Fructose 1,6-bisphosphate <=> Glycerone phosphate + D-Glyceraldehyde 3-phosphate (R01068, EC 4.1.2.13). Catalysed by fructose-bisphosphate aldolase, class II: DIR46_16190.
  D-Ribose 5-phosphate <=> 5-Phospho-alpha-D-ribose 1-diphosphate. ATP + D-Ribose 5-phosphate <=> AMP + 5-Phospho-alpha-D-ribose 1-diphosphate (R01049, EC 2.7.6.1). Catalysed by ribose-phosphate pyrophosphokinase: DIR46_11595.
  D-Fructose 1,6-bisphosphate => D-Fructose 6-phosphate. D-Fructose 1,6-bisphosphate + H2O <=> D-Fructose 6-phosphate + Orthophosphate (R00762, EC 3.1.3.11). Catalysed by fructose-1,6-bisphosphatase I: DIR46_18005.
  alpha-D-Glucose 6-phosphate <=> beta-D-Fructose 6-phosphate (R02740, EC 5.3.1.9). Catalysed by glucose-6-phosphate isomerase: DIR46_19685.
  D-Gluconic acid => 6-Phospho-D-gluconate. ATP + D-Gluconic acid <=> ADP + 6-Phospho-D-gluconate (R01737, EC 2.7.1.12). Catalysed by gluconokinase: DIR46_14665, DIR46_20025.
  D-Gluconic acid => 2-Keto-D-gluconic acid. D-Gluconic acid + FAD <=> 2-Keto-D-gluconic acid + FADH2 (R01741, EC 1.1.99.3). Catalysed by gluconate 2-dehydrogenase alpha chain: DIR46_24785; gluconate 2-dehydrogenase gamma chain: DIR46_24780.
  D-Glucono-1,5-lactone => D-Gluconic acid. D-Glucono-1,5-lactone + H2O <=> D-Gluconic acid (R01519, EC 3.1.1.17). Catalysed by gluconolactonase: DIR46_23870.
  alpha-D-Ribose 1-phosphate <=> D-Ribose 5-phosphate (R01057, EC 5.4.2.2, 5.4.2.7). Catalysed by phosphoglucomutase: DIR46_18435; phosphopentomutase: DIR46_08575; phosphomannomutase / phosphoglucomutase: DIR46_17290.
  beta-D-Glucose <=> D-Glucono-1,5-lactone. beta-D-Glucose + NAD+ <=> D-Glucono-1,5-lactone + NADH + H+ (R01520, EC 1.1.1.47). Catalysed by glucose 1-dehydrogenase: DIR46_15330, DIR46_06700.
  beta-D-Glucose <=> D-Glucono-1,5-lactone. beta-D-Glucose + NADP+ <=> D-Glucono-1,5-lactone + NADPH + H+ (R01521, EC 1.1.1.47). Catalysed by glucose 1-dehydrogenase: DIR46_15330, DIR46_06700.
  2-Deoxy-D-ribose 1-phosphate <=> 2-Deoxy-D-ribose 5-phosphate (R02749, EC 5.4.2.7). Catalysed by phosphopentomutase: DIR46_08575.
  2-Deoxy-D-ribose 5-phosphate <=> D-Glyceraldehyde 3-phosphate. 2-Deoxy-D-ribose 5-phosphate <=> D-Glyceraldehyde 3-phosphate + Acetaldehyde (R01066, EC 4.1.2.4). Catalysed by deoxyribose-phosphate aldolase: deoC (DIR46_08570).

Modules complete in this genome:
  PRPP biosynthesis, ribose-5P => PRPP (M00005)
